Pathway: beta-Alanine metabolism - Dactylosporangium roseum
KEGG pathway dros00410
Organism: Dactylosporangium roseum (Prokaryotes > Bacteria > Actinomycetota > Dactylosporangium)
Genes are placed on KEGG's reference pathway by orthology. The organism may not use every step.
Only part of this genome's gene assignments is listed here.
Class: Metabolism > Metabolism of other amino acids

## Reactions
- Propenoyl-CoA <=> 3-Hydroxypropionyl-CoA. 3-Hydroxypropionyl-CoA <=> Propenoyl-CoA + H2O (R03045, EC 4.2.1.17). Catalysed by enoyl-CoA hydratase: Drose_07500; 3-hydroxyacyl-CoA dehydrogenase / enoyl-CoA hydratase / 3-hydroxybutyryl-CoA epimerase: Drose_20095.
- 3-Oxopropanoate => Acetyl-CoA. 3-Oxopropanoate + CoA + NAD+ <=> Acetyl-CoA + CO2 + NADH + H+ (R00705, EC 1.2.1.18, 1.2.1.27). Catalysed by malonate-semialdehyde dehydrogenase (acetylating) / methylmalonate-semialdehyde dehydrogenase: Drose_11315.
- 3-Oxopropanoate => Acetyl-CoA. 3-Oxopropanoate + CoA + NADP+ <=> Acetyl-CoA + CO2 + NADPH + H+ (R00706, EC 1.2.1.18). Catalysed by malonate-semialdehyde dehydrogenase (acetylating) / methylmalonate-semialdehyde dehydrogenase: Drose_11315.
- beta-Alanine <=> 3-Oxopropanoate. beta-Alanine + 2-Oxoglutarate <=> 3-Oxopropanoate + L-Glutamate (R00908, EC 2.6.1.19, 2.6.1.55). Catalysed by 4-aminobutyrate aminotransferase / (S)-3-amino-2-methylpropionate transaminase / 5-aminovalerate transaminase: gabT (Drose_16665), gabT (Drose_16810); taurine---2-oxoglutarate transaminase: Drose_11350.
- beta-Alanine => Pantothenate. ATP + (R)-Pantoate + beta-Alanine <=> AMP + Diphosphate + Pantothenate (R02473, EC 6.3.2.1). Catalysed by pantoate--beta-alanine ligase: panC (Drose_01220).
- 5,6-Dihydrouracil <=> 3-Ureidopropionate. 5,6-Dihydrouracil + H2O <=> 3-Ureidopropionate (R02269, EC 3.5.2.2). Catalysed by dihydropyrimidinase: hydA (Drose_11310).
- 3-Aminopropanal => beta-Alanine. 3-Aminopropanal + NAD+ + H2O <=> beta-Alanine + NADH + H+ (R00904, EC 1.2.1.3). Catalysed by aldehyde dehydrogenase (NAD+): Drose_04585, Drose_13855, Drose_25450, Drose_28265.
- 4-Aminobutyraldehyde => 4-Aminobutanoate. 4-Aminobutyraldehyde + NAD+ + H2O <=> 4-Aminobutanoate + NADH + H+ (R02549, EC 1.2.1.3). Catalysed by aldehyde dehydrogenase (NAD+): Drose_04585, Drose_13855, Drose_25450, Drose_28265.
